Phenylalanine metabolism - Bifidobacterium longum subsp. longum KACC 91563
KEGG pathway blk00360
Organism: Bifidobacterium longum subsp. longum KACC 91563 (Prokaryotes > Bacteria > Actinomycetota > Bifidobacterium)
The steps and any description are KEGG's general ones. This genome's genes are matched to them by orthology.
Class: Metabolism > Amino acid metabolism

[Reactions]
  Phenylpyruvate <=> L-Phenylalanine. L-Phenylalanine + 2-Oxoglutarate <=> Phenylpyruvate + L-Glutamate (R00694, EC 2.6.1.1, 2.6.1.9). Catalysed by aspartate aminotransferase: BLNIAS_00183; histidinol-phosphate aminotransferase: BLNIAS_00952; aspartate aminotransferase: BLNIAS_01525.
  2-Phenylacetamide => Phenylacetic acid. 2-Phenylacetamide + H2O <=> Phenylacetic acid + Ammonia (R02540, EC 3.5.1.4). Catalysed by amidase: BLNIAS_00608.
